Phosphatidate cytidylyltransferase 1 (Phosphatidate cytidylyltransferase, cdgs-1, UniProt G8JY50)

Organism: Caenorhabditis elegans
EC: 2.7.7.41

Function:
Provides CDP-diacylglycerol, an important precursor for the synthesis of phosphatidylinositol (PtdIns).

Reactions catalysed:
PA(16:0/16:0) => CDP-DG(16:0/16:0)